One subsystem of EMBL GEMs Alicyclobacillus contaminans DSM 17975, a genome-scale metabolic model of Alicyclobacillus contaminans DSM 17975: 3 reactions and 4 genes.
The model file names no subsystems; reactions are grouped by the subsystem or pathway that their identifiers have in BiGG, VMH, KEGG or MetaCyc, so a group may be only a fragment of its pathway.

reaction | equation | compartment | EC | gene rule | PMID
Phosphoribosylformylglycinamidine synthase | ATP + N2-Formyl-N1-(5-phospho-D-ribosyl)glycinamide + L-Glutamine + H2O => ADP + 2-(Formamido)-N1-(5-phospho-D-ribosyl)acetamidine + L-Glutamate + 2 H+ + Phosphate | cytosol | 6.3.5.3 | WP_026974518.1 and WP_026974519.1 and WP_026974520.1 | -
Phosphoribosylaminoimidazole synthetase | ATP + 2-(Formamido)-N1-(5-phospho-D-ribosyl)acetamidine => ADP + 5-amino-1-(5-phospho-D-ribosyl)imidazole + H+ + Phosphate | cytosol | 6.3.3.1 | WP_026974516.1 | -
Uricase | 2 H2O + O2 + Urate => Allantoin + CO2 + Hydrogen peroxide | cytosol | 1.7.3.3 | - | -

Genes: WP_026974516.1, WP_026974518.1, WP_026974519.1, WP_026974520.1

Subsystem: Nucleotides and nucleic acids